Pathway: Spliceosome - Dictyostelium purpureum (cellular slime mold)
KEGG pathway dpp03040
Organism: Dictyostelium purpureum (cellular slime mold) (Eukaryotes > Protists > Amoebozoa > Dictyostelia)
The steps and any description are KEGG's general ones. This genome's genes are matched to them by orthology.
Class: Genetic Information Processing > Transcription

After transcription, eukaryotic mRNA precursors contain protein-coding exons and noncoding introns. In the following splicing, introns are excised and exons are joined by a macromolecular complex, the spliceosome. The standard spliceosome is made up of five small nuclear ribonucleoproteins (snRNPs), U1, U2, U4, U5, and U6 snRNPs, and several spliceosome-associated proteins (SAPs). Spliceosomes are not a simple stable complex, but a dynamic family of particles that assemble on the mRNA precursor and help fold it into a conformation that allows transesterification to proceed. Various spliceosome forms (e.g. A-, B- and C-complexes) have been identified.

Genes:
* DICPUDRAFT_153948: hypothetical protein [K03283]
* DICPUDRAFT_41541: hypothetical protein [K03283]
* DICPUDRAFT_49867: heat shock protein [K03283]
* DICPUDRAFT_90646: hypothetical protein [K09567; EC 5.2.1.8]
* DICPUDRAFT_96440: hypothetical protein [K10599; EC 2.3.2.27]
* DICPUDRAFT_32190: hypothetical protein [K11095]
* DICPUDRAFT_78987: hypothetical protein [K12662]
* DICPUDRAFT_156321: hypothetical protein [K12733; EC 5.2.1.8]
* DICPUDRAFT_37328: hypothetical protein [K12811; EC 5.6.2.7]
* DICPUDRAFT_25293: DEAD\/DEAH box helicase [K12812; EC 5.6.2.7]
* DICPUDRAFT_38997: hypothetical protein [K12813; EC 5.6.2.6]
* DICPUDRAFT_39002: hypothetical protein [K12815; EC 5.6.2.6]
* DICPUDRAFT_156019: hypothetical protein [K12817]
* DICPUDRAFT_80605: hypothetical protein [K12818; EC 5.6.2.6]
* DICPUDRAFT_82061: hypothetical protein [K12818; EC 5.6.2.6]
* DICPUDRAFT_96887: hypothetical protein [K12818; EC 5.6.2.6]
* DICPUDRAFT_25406: hypothetical protein [K12819]
* DICPUDRAFT_56694: hypothetical protein [K12820; EC 5.6.2.6]
* DICPUDRAFT_151154: hypothetical protein [K12823; EC 5.6.2.7]
* DICPUDRAFT_27074: hypothetical protein [K12823; EC 5.6.2.7]
* DICPUDRAFT_38798: hypothetical protein [K12823; EC 5.6.2.7]
* DICPUDRAFT_47799: hypothetical protein [K12823; EC 5.6.2.7]
* DICPUDRAFT_96126: hypothetical protein [K12828]
* DICPUDRAFT_52125: CPSF domain-containing protein [K12830]
* DICPUDRAFT_41749: hypothetical protein [K12835; EC 5.6.2.7]
* DICPUDRAFT_96361: hypothetical protein [K12843]
* DICPUDRAFT_150645: hypothetical protein [K12845]
* DICPUDRAFT_54136: hypothetical protein [K12858; EC 5.6.2.7]
* DICPUDRAFT_97283: hypothetical protein [K12867]
* DICPUDRAFT_93425: hypothetical protein [K12869]
* DICPUDRAFT_91311: hypothetical protein [K12877]
* DICPUDRAFT_29296: hypothetical protein [K12878]
* DICPUDRAFT_154090: hypothetical protein [K12883]
* DICPUDRAFT_87071: hypothetical protein [K12897]
* DICPUDRAFT_156303: hypothetical protein [K13025; EC 5.6.2.7]
